Organism: Xenopus tropicalis

Inferred computationally, by protein orthology, from the curated human pathway; names of forms and residue numbers follow that pathway's proteins.

Steps:

1. SAMHD1:Zn2+ tetramer hydrolyzes dNTP to nucleoside and triphosphate
Inputs: dNTP(4-) + H2O
Outputs: H+ + PPPi + 2'-deoxynucleoside
Compartment: nucleoplasm
Enzyme or catalyst: SAMHD1:Zn2+ tetramer, triphosphoric monoester hydrolase activity (EC 3.1.5)
Activators (+): dGTP
Where:
  dNTP(4-) = 2'-deoxyribonucleoside 5'-triphosphate(4-)
  PPPi = triphosphate(5-)
  2'-deoxynucleoside = 2'-deoxyribonucleoside
  SAMHD1:Zn2+ tetramer = complex of 4 SAMHD1, 4 Zn2+
References, PMID: 23858451, 22069334, 22056990, 23426366, 24217394, 19525956

Participating genes (sub-pathways included) (29): adprm, dpyd, entpd1, entpd2, entpd3, entpd4, entpd6, entpd7, entpd8, gda, itpa, nt5c1a, nt5c1b, nt5c2, nt5c3a, nt5e, nt5m, nudt1, nudt15, nudt16, nudt18, nudt5, nudt9, pnp, samhd1, tymp, upb1, upp1, xdh

Pathway: Nucleotide catabolism
Reactome R-XTR-8956319; GO: nucleobase-containing small molecule catabolic process (GO:0034656)

Part of: Nucleotide metabolism
Contains the pathways:
- Pyrimidine catabolism
- Purine catabolism
- Phosphate bond hydrolysis by NTPDase proteins

References, PMID: 10989446, 3090932, 4620886